Dimethylallyl diphosphate biosynthesis in Megasphaera hutchinsoni

Class: Isoprenoid biosynthesis. Proteins placed by automatic annotation (unreviewed entries).

Sub-pathway: dimethylallyl diphosphate from (2E)-4-hydroxy-3-methylbutenyl diphosphate
Step 1 of 1: 4-hydroxy-3-methylbut-2-enyl diphosphate reductase (EC 1.17.7.4). Genes: ispH (HMPREF3182_00528, A0A134CJB3)
  dimethylallyl diphosphate + 2 oxidized [2Fe-2S]-[ferredoxin] + H2O = (2E)-4-hydroxy-3-methylbut-2-enyl diphosphate + 2 reduced [2Fe-2S]-[ferredoxin] + 2 H(+) [RHEA:24825]
  isopentenyl diphosphate + 2 oxidized [2Fe-2S]-[ferredoxin] + H2O = (2E)-4-hydroxy-3-methylbut-2-enyl diphosphate + 2 reduced [2Fe-2S]-[ferredoxin] + 2 H(+) [RHEA:24488]
